Alpha-ribazole biosynthesis in Saccharobesus litoralis

Class: Nucleoside biosynthesis. Proteins placed by automatic annotation (unreviewed entries).

Sub-pathway: alpha-ribazole from 5,6-dimethylbenzimidazole
Step 1 of 2: nicotinate-nucleotide--dimethylbenzimidazole phosphoribosyltransferase (EC 2.4.2.21). Genes: cobT (C2869_01555, A0A2S0VLX4)
  5,6-dimethylbenzimidazole + nicotinate beta-D-ribonucleotide = alpha-ribazole 5'-phosphate + nicotinate + H(+) [RHEA:11196]
